Transport in unclassified Rhodospirillales (metagenomic species pangenome msp_0695)
Subsystem of Gut microbiome atlas model msp_0695, a genome-scale metabolic model of unclassified Rhodospirillales (metagenomic species pangenome msp_0695). It holds 153 reactions.
The model file names no subsystems; reactions are grouped by the subsystem or pathway that their identifiers have in BiGG, VMH, KEGG or MetaCyc, so a group may be only a fragment of its pathway.

- Cl- [boundary] <=> Cl- [cytosol]. t_Cl, no gene assigned.
- Sulfate [boundary] <=> Sulfate [cytosol]. t_Sulfate, no gene assigned.
- Cu2+ [boundary] <=> Cu2+ [cytosol]. t_Cu2+, no gene assigned.
- Mg [boundary] <=> Mg [cytosol]. t_Mg, no gene assigned.
- Ca2+ [boundary] <=> Ca2+ [cytosol]. t_Ca2+, no gene assigned.
- NH3 [boundary] <=> NH3 [cytosol]. t_NH3, no gene assigned.
- H2O [boundary] <=> H2O [cytosol]. t_H2O, no gene assigned.
- Biomass [boundary] <=> Biomass [cytosol]. t_Biomass, no gene assigned.
- Butyrate [boundary] <=> Butyrate [cytosol]. t_Butyrate, no gene assigned.
- D-Lactate [boundary] <=> D-Lactate [cytosol]. t_D-Lactate, no gene assigned.
- Ethanol [boundary] <=> Ethanol [cytosol]. t_Ethanol, no gene assigned.
- Formate [boundary] <=> Formate [cytosol]. t_Formate, no gene assigned.
- H2 [boundary] <=> H2 [cytosol]. t_H2, no gene assigned.
- L-Lactate [boundary] <=> L-Lactate [cytosol]. t_L-Lactate, no gene assigned.
- Nitrite [boundary] <=> Nitrite [cytosol]. t_Nitrite, no gene assigned.
- Phosphate [boundary] <=> Phosphate [cytosol]. t_Phosphate, no gene assigned.
- Propionate [boundary] <=> Propionate [cytosol]. t_Propionate, no gene assigned.
- O2 [boundary] <=> O2 [cytosol]. t_O2, no gene assigned.
- D-Glucose [boundary] <=> D-Glucose [cytosol]. t_D-Glucose, no gene assigned.
- CO2 [boundary] <=> CO2 [cytosol]. t_CO2, no gene assigned.
- Acetate [boundary] <=> Acetate [cytosol]. t_Acetate, no gene assigned.
- Succinate [boundary] <=> Succinate [cytosol]. t_Succinate, no gene assigned.
- H2S [boundary] <=> H2S [cytosol]. t_H2S, no gene assigned.
- Fe2+ [boundary] <=> Fe2+ [cytosol]. t_Fe2, no gene assigned.
- fe3 [boundary] <=> fe3 [cytosol]. t_fe3, no gene assigned.
- Acetaldehyde [boundary] <=> Acetaldehyde [cytosol]. t_Acetaldehyde, no gene assigned.
- Adenosine [boundary] <=> Adenosine [cytosol]. t_Adenosine, no gene assigned.
- AMP [boundary] <=> AMP [cytosol]. t_AMP, no gene assigned.
- Amylotriose [boundary] <=> Amylotriose [cytosol]. t_Amylotriose, no gene assigned.
- BIOT [boundary] <=> BIOT [cytosol]. t_BIOT, no gene assigned.
- Choline [boundary] <=> Choline [cytosol]. t_Choline, no gene assigned.
- Cytidine [boundary] <=> Cytidine [cytosol]. t_Cytidine, no gene assigned.
- Cytosine [boundary] <=> Cytosine [cytosol]. t_Cytosine, no gene assigned.
- D-Alanine [boundary] <=> D-Alanine [cytosol]. t_DAlanine, no gene assigned.
- Deoxyadenosine [boundary] <=> Deoxyadenosine [cytosol]. t_Deoxyadenosine, no gene assigned.
- Deoxycytidine [boundary] <=> Deoxycytidine [cytosol]. t_Deoxycytidine, no gene assigned.
- Deoxyguanosine [boundary] <=> Deoxyguanosine [cytosol]. t_Deoxyguanosine, no gene assigned.
- Deoxyinosine [boundary] <=> Deoxyinosine [cytosol]. t_Deoxyinosine, no gene assigned.
- Deoxyuridine [boundary] <=> Deoxyuridine [cytosol]. t_Deoxyuridine, no gene assigned.
- D-Ribose [boundary] <=> D-Ribose [cytosol]. t_DRibose, no gene assigned.
- D-Serine [boundary] <=> D-Serine [cytosol]. t_DSerine, no gene assigned.
- Glycerol [boundary] <=> Glycerol [cytosol]. t_Glycerol, no gene assigned.
- GSH [boundary] <=> GSH [cytosol]. t_GSH, no gene assigned.
- Guanine [boundary] <=> Guanine [cytosol]. t_Guanine, no gene assigned.
- H2S2O3 [boundary] <=> H2S2O3 [cytosol]. t_H2S2O3, no gene assigned.
- Heme [boundary] <=> Heme [cytosol]. t_Heme, no gene assigned.
- Homocysteine [boundary] <=> Homocysteine [cytosol]. t_Homocysteine, no gene assigned.
- HYXN [boundary] <=> HYXN [cytosol]. t_HYXN, no gene assigned.
- Inosine [boundary] <=> Inosine [cytosol]. t_Inosine, no gene assigned.
- LACT [boundary] <=> LACT [cytosol]. t_LACT, no gene assigned.
- L-Alanine [boundary] <=> L-Alanine [cytosol]. t_LAlanine, no gene assigned.
- L-Arabinose [boundary] <=> L-Arabinose [cytosol]. t_LArabinose, no gene assigned.
- L-Arginine [boundary] <=> L-Arginine [cytosol]. t_LArginine, no gene assigned.
- L-Asparagine [boundary] <=> L-Asparagine [cytosol]. t_LAsparagine, no gene assigned.
- L-Aspartate [boundary] <=> L-Aspartate [cytosol]. t_LAspartate, no gene assigned.
- L-Cysteine [boundary] <=> L-Cysteine [cytosol]. t_LCysteine, no gene assigned.
- L-Glutamate [boundary] <=> L-Glutamate [cytosol]. t_LGlutamate, no gene assigned.
- L-Glutamine [boundary] <=> L-Glutamine [cytosol]. t_LGlutamine, no gene assigned.
- L-Histidine [boundary] <=> L-Histidine [cytosol]. t_LHistidine, no gene assigned.
- L-Inositol [boundary] <=> L-Inositol [cytosol]. t_LInositol, no gene assigned.
- L-Isoleucine [boundary] <=> L-Isoleucine [cytosol]. t_LIsoleucine, no gene assigned.
- L-Leucine [boundary] <=> L-Leucine [cytosol]. t_LLeucine, no gene assigned.
- L-Lysine [boundary] <=> L-Lysine [cytosol]. t_LLysine, no gene assigned.
- L-Methionine [boundary] <=> L-Methionine [cytosol]. t_LMethionine, no gene assigned.
- L-Phenylalanine [boundary] <=> L-Phenylalanine [cytosol]. t_LPhenylalanine, no gene assigned.
- L-Threonine [boundary] <=> L-Threonine [cytosol]. t_LThreonine, no gene assigned.
- L-Tryptophan [boundary] <=> L-Tryptophan [cytosol]. t_LTryptophan, no gene assigned.
- L-Tyrosine [boundary] <=> L-Tyrosine [cytosol]. t_LTyrosine, no gene assigned.
- L-Valine [boundary] <=> L-Valine [cytosol]. t_LValine, no gene assigned.
- Maltose [boundary] <=> Maltose [cytosol]. t_Maltose, no gene assigned.
- Niacin [boundary] <=> Niacin [cytosol]. t_Niacin, no gene assigned.
- Ornithine [boundary] <=> Ornithine [cytosol]. t_Ornithine, no gene assigned.
- PPi [boundary] <=> PPi [cytosol]. t_PPi, no gene assigned.
- Pyridoxol [boundary] <=> Pyridoxol [cytosol]. t_Pyridoxol, no gene assigned.
- XAN [boundary] <=> XAN [cytosol]. t_XAN, no gene assigned.
- (R)-3-Hydroxybutanoate [boundary] <=> (R)-3-Hydroxybutanoate [cytosol]. t_(R)3Hydroxybutanoate, no gene assigned.
- 5'-Deoxyadenosine [boundary] <=> 5'-Deoxyadenosine [cytosol]. t_5Deoxyadenosine, no gene assigned.
- Acetoacetate [boundary] <=> Acetoacetate [cytosol]. t_Acetoacetate, no gene assigned.
- BET [boundary] <=> BET [cytosol]. t_BET, no gene assigned.
- Carnosine [boundary] <=> Carnosine [cytosol]. t_Carnosine, no gene assigned.
- Citrate [boundary] <=> Citrate [cytosol]. t_Citrate, no gene assigned.
- Cys-Gly [boundary] <=> Cys-Gly [cytosol]. t_CysGly, no gene assigned.
- Dulcose [boundary] <=> Dulcose [cytosol]. t_Dulcose, no gene assigned.
- Glycine [boundary] <=> Glycine [cytosol]. t_Glycine, no gene assigned.
- Glycolaldehyde [boundary] <=> Glycolaldehyde [cytosol]. t_Glycolaldehyde, no gene assigned.
- L-Proline [boundary] <=> L-Proline [cytosol]. t_LProline, no gene assigned.
- Maltohexaose [boundary] <=> Maltohexaose [cytosol]. t_Maltohexaose, no gene assigned.
- Methanol [boundary] <=> Methanol [cytosol]. t_Methanol, no gene assigned.
- N-Acetyl-D-glucosamine [boundary] <=> N-Acetyl-D-glucosamine [cytosol]. t_NAcetylDglucosamine, no gene assigned.
- PM [boundary] <=> PM [cytosol]. t_PM, no gene assigned.
- Putrescine [boundary] <=> Putrescine [cytosol]. t_Putrescine, no gene assigned.
- Pyridoxal [boundary] <=> Pyridoxal [cytosol]. t_Pyridoxal, no gene assigned.
- Riboflavin [boundary] <=> Riboflavin [cytosol]. t_Riboflavin, no gene assigned.
- Sorbitol [boundary] <=> Sorbitol [cytosol]. t_Sorbitol, no gene assigned.
- Spermidine [boundary] <=> Spermidine [cytosol]. t_Spermidine, no gene assigned.
- Sucrose [boundary] <=> Sucrose [cytosol]. t_Sucrose, no gene assigned.
- Thiamin [boundary] <=> Thiamin [cytosol]. t_Thiamin, no gene assigned.
- Thymidine [boundary] <=> Thymidine [cytosol]. t_Thymidine, no gene assigned.
- Thyminose [boundary] <=> Thyminose [cytosol]. t_Thyminose, no gene assigned.
- TRHL [boundary] <=> TRHL [cytosol]. t_TRHL, no gene assigned.
- Uracil [boundary] <=> Uracil [cytosol]. t_Uracil, no gene assigned.
- Uridine [boundary] <=> Uridine [cytosol]. t_Uridine, no gene assigned.
- Mn2+ [boundary] <=> Mn2+ [cytosol]. t_Mn2+, no gene assigned.
- Fumarate [boundary] <=> Fumarate [cytosol]. t_Fumarate, no gene assigned.
- Oxidized glutathione [boundary] <=> Oxidized glutathione [cytosol]. t_Oxidized glutathione, no gene assigned.
- Adenine [boundary] <=> Adenine [cytosol]. t_Adenine, no gene assigned.
- Nicotinamide [boundary] <=> Nicotinamide [cytosol]. t_Nicotinamide, no gene assigned.
- Co2+ [boundary] <=> Co2+ [cytosol]. t_Co2+, no gene assigned.
- D-Glutamate [boundary] <=> D-Glutamate [cytosol]. t_D-Glutamate, no gene assigned.
- Nitrate [boundary] <=> Nitrate [cytosol]. t_Nitrate, no gene assigned.
- Chorismate [boundary] <=> Chorismate [cytosol]. t_Chorismate, no gene assigned.
- Folate [boundary] <=> Folate [cytosol]. t_Folate, no gene assigned.
- N-Acetyl-D-mannosamine [boundary] <=> N-Acetyl-D-mannosamine [cytosol]. t_N-Acetyl-D-mannosamine, no gene assigned.
- Siroheme [boundary] <=> Siroheme [cytosol]. t_Siroheme, no gene assigned.
- Menaquinone 7 [boundary] <=> Menaquinone 7 [cytosol]. t_Menaquinone 7, no gene assigned.
- NADH [cytosol] + 5 H+ [cytosol] + Menaquinone 7 [cytosol] => NAD [cytosol] + mql7 [cytosol] + 4 H+ [extracellularC]. NADH dehydrogenase (menaquinone-7 & 4 protons) (EC 1.6.5.3), no gene assigned.
- NADH [cytosol] + 3 H+ [cytosol] + Menaquinone 7 [cytosol] => NAD [cytosol] + mql7 [cytosol] + 2 H+ [extracellularC]. NADH dehydrogenase (Menaquinone 7 & 2 protons), no gene assigned.
- 2-Demethylmenaquinone 8 [boundary] <=> 2-Demethylmenaquinone 8 [cytosol]. t_2-Demethylmenaquinone 8, no gene assigned.
- NADH [cytosol] + 2-Demethylmenaquinone 8 [cytosol] + H+ [extracellularC] => NAD [cytosol] + 2-Demethylmenaquinol 8 [cytosol]. NADH dehydrogenase (demethylmenaquinone-8 & 3 protons) (periplasm) (EC 1.6.5.3), no gene assigned.
- NADH [cytosol] + 3.8 H+ [cytosol] + 2-Demethylmenaquinone 8 [cytosol] => NAD [cytosol] + 2-Demethylmenaquinol 8 [cytosol] + 2.8 H+ [extracellularC]. NADH dehydrogenase (demethylmenaquinone-8 & 2.8 protons) (EC 1.6.5.3), no gene assigned.
- Menaquinone 8 [boundary] <=> Menaquinone 8 [cytosol]. t_Menaquinone 8, no gene assigned.
- NADH [cytosol] + 4 H+ [cytosol] + Menaquinone 8 [cytosol] => NAD [cytosol] + Menaquinol 8 [cytosol] + 3 H+ [extracellularC]. NADH dehydrogenase (menaquinone-8 & 3 protons) (periplasm) (EC 1.6.5.3), no gene assigned.
- NADH [cytosol] + 3 H+ [cytosol] + Menaquinone 8 [cytosol] => NAD [cytosol] + Menaquinol 8 [cytosol] + 2 H+ [extracellularC]. NADH dehydrogenase (menaquinone-8 & 2 protons) (EC 1.6.5.3), no gene assigned.
- Ubiquinone-8 [boundary] <=> Ubiquinone-8 [cytosol]. t_Ubiquinone-8, no gene assigned.
- 2-Oxobutyrate [boundary] <=> 2-Oxobutyrate [cytosol]. t_2-Oxobutyrate, no gene assigned.
- ABEE [boundary] <=> ABEE [cytosol]. t_ABEE, no gene assigned.
- Neu5Ac [boundary] <=> Neu5Ac [cytosol]. t_Neu5Ac, no gene assigned.
- Glycerol-3-phosphate [boundary] <=> Glycerol-3-phosphate [cytosol]. t_Glycerol-3-phosphate, no gene assigned.
- H+ [boundary] <=> H+ [cytosol]. t_H+, no gene assigned.
- indol [boundary] <=> indol [cytosol]. t_indol, no gene assigned.
- Nicotinamide ribonucleotide [boundary] <=> Nicotinamide ribonucleotide [cytosol]. t_Nicotinamide ribonucleotide, no gene assigned.
- PAN [boundary] <=> PAN [cytosol]. t_PAN, no gene assigned.
- Pyridoxal phosphate [boundary] <=> Pyridoxal phosphate [cytosol]. t_Pyridoxal phosphate, no gene assigned.
- Zn2+ [boundary] <=> Zn2+ [cytosol]. t_Zn2+, no gene assigned.
- 1,2-Diacyl-sn-glycerol dioctadecanoyl [boundary] <=> 1,2-Diacyl-sn-glycerol dioctadecanoyl [cytosol]. t_1,2-Diacyl-sn-glycerol dioctadecanoyl, no gene assigned.
- meso-2,6-Diaminopimelate [boundary] <=> meso-2,6-Diaminopimelate [cytosol]. t_meso-2,6-Diaminopimelate, no gene assigned.
- L-Serine [boundary] <=> L-Serine [cytosol]. t_L-Serine, no gene assigned.
- D-Fructose [boundary] <=> D-Fructose [cytosol]. t_D-Fructose, no gene assigned.
- D-Mannose [boundary] <=> D-Mannose [cytosol]. t_D-Mannose, no gene assigned.
- Oxalate [boundary] <=> Oxalate [cytosol]. t_Oxalate, no gene assigned.
- beta D-Galactose [boundary] <=> beta D-Galactose [cytosol]. t_beta D-Galactose, no gene assigned.
- Starch [boundary] <=> Starch [cytosol]. t_Starch, no gene assigned.
- octanoate [boundary] <=> octanoate [cytosol]. t_octanoate, no gene assigned.
- Amylose [boundary] <=> Amylose [cytosol]. t_Amylose, no gene assigned.
- Isovaleric acid [boundary] <=> Isovaleric acid [cytosol]. t_Isovaleric_acid, no gene assigned.
- H2O2 [boundary] <=> H2O2 [cytosol]. t_H2O2, no gene assigned.
- NO [boundary] <=> NO [cytosol]. t_Nitric_oxide, no gene assigned.
- NADH [cytosol] + 4 H+ [cytosol] + Ubiquinone-8 [cytosol] => NAD [cytosol] + Ubiquinol-8 [cytosol] + 3 H+ [extracellularC]. NADH dehydrogenase (ubiquinone-8 & 3 protons) (periplasm) (EC 1.6.5.3), no gene assigned.
- QH2 [cytosol] => Q [cytosol] + 2 H+ [extracellularC]. NADH:ubiquinone oxidoreductase (EC 1.6.5.3, 1.6.99.3), no gene assigned.
- NADH [cytosol] + 5 H+ [cytosol] + Ubiquinone-8 [cytosol] => NAD [cytosol] + Ubiquinol-8 [cytosol] + 4 H+ [extracellularC]. NADH dehydrogenase (ubiquinone-8 & 4 protons) (EC 1.6.5.3), no gene assigned.
- NADH [cytosol] + 5 H+ [cytosol] + methylmenaquinone 7 [cytosol] => NAD [cytosol] + methymenaquinol 7 [cytosol] + 4 H+ [extracellularC]. NADH dehydrogenase (methylmenaquinone-7 & 4 protons) (EC 1.6.5.3), no gene assigned.
- NADH [cytosol] + 4.5 H+ [cytosol] + Ubiquinone-8 [cytosol] => NAD [cytosol] + Ubiquinol-8 [cytosol] + 3.5 H+ [extracellularC]. NADH dehydrogenase (ubiquinone-8 & 3.5 protons) (EC 1.6.5.3), no gene assigned.
- Sulfite [boundary] <=> Sulfite [cytosol]. t_Sulfite, no gene assigned.